Coenzyme A biosynthesis in Paraburkholderia panacisoli

Class: Cofactor biosynthesis. Proteins placed by automatic annotation (unreviewed entries).

Sub-pathway: CoA from (R)-pantothenate
Step 1 of 5: pantothenate kinase (EC 2.7.1.33). Genes: coaX (FVF58_03720, A0A5B0HIM9)
  (R)-pantothenate + ATP = (R)-4'-phosphopantothenate + ADP + H(+) [RHEA:16373]
Step 3 of 5: phosphopantothenoylcysteine decarboxylase (EC 4.1.1.36); phosphopantothenate--cysteine ligase (CTP) (EC 6.3.2.5). Genes: coaBC (FVF58_21370, A0A5B0H159)
  N-[(R)-4-phosphopantothenoyl]-L-cysteine + H(+) = (R)-4'-phosphopantetheine + CO2 [RHEA:16793]
  (R)-4'-phosphopantothenate + L-cysteine + CTP = N-[(R)-4-phosphopantothenoyl]-L-cysteine + CMP + diphosphate + H(+) [RHEA:19397]
Step 4 of 5: pantetheine-phosphate adenylyltransferase (EC 2.7.7.3). Genes: coaD (FVF58_03290, A0A5B0HIG4)
  (R)-4'-phosphopantetheine + ATP + H(+) = 3'-dephospho-CoA + diphosphate [RHEA:19801]
Step 5 of 5: dephospho-CoA kinase (EC 2.7.1.24). Genes: coaE (FVF58_30235, A0A5B0GNT7)
  3'-dephospho-CoA + ATP = ADP + CoA + H(+) [RHEA:18245]
